# RNA polymerase - Candidatus Comchoanobacter bicostacola
KEGG pathway gbac03020
Organism: Candidatus Comchoanobacter bicostacola (Prokaryotes > Bacteria > other Gammaproteobacteria > Comchoanobacter)
Projected from a reference pathway through KEGG orthologs, so not all of it need apply to this organism.
Class: Genetic Information Processing > Transcription

[Genes]
rpoB (MMH89_03580): DNA-directed RNA polymerase subunit beta [K03043; EC 2.7.7.6]
rpoC (MMH89_03575): DNA-directed RNA polymerase subunit beta' [K03046; EC 2.7.7.6]
rpoA (MMH89_03425): DNA-directed RNA polymerase subunit alpha [K03040; EC 2.7.7.6]
rpoZ (MMH89_04245): DNA-directed RNA polymerase subunit omega [K03060; EC 2.7.7.6]
